EMBL GEMs Lacunisphaera limnophila IG16b: Arginine and proline metabolism
Organism: Lacunisphaera limnophila IG16b
26 reactions and 20 genes.
The model file names no subsystems; reactions are grouped by the subsystem or pathway that their identifiers have in BiGG, VMH, KEGG or MetaCyc, so a group may be only a fragment of its pathway.

1. Acetylornithine deacetylase, EC 3.5.1.16
   N2-Acetyl-L-ornithine + H2O → Acetate + Ornithine  (cytosol)
   Genes: WP_069961316.1

2. Ornithine carbamoyltransferase, EC 2.1.3.3
   Carbamoyl phosphate + Ornithine ⇌ L-Citrulline + H+ + Phosphate  (cytosol)
   Genes: WP_069961113.1

3. Argininosuccinate synthase, EC 6.3.4.5
   L-Aspartate + ATP + L-Citrulline → AMP + N(omega)-(L-Arginino)succinate + H+ + Diphosphate  (cytosol)
   Genes: WP_069961111.1

4. Argininosuccinate lyase, EC 4.3.2.1
   N(omega)-(L-Arginino)succinate ⇌ L-Arginine + Fumarate  (cytosol)
   Genes: WP_083270344.1

5. Arginine decarboxylase, EC 4.1.1.19
   L-Arginine + H+ → Agmatine + CO2  (cytosol)
   Genes: WP_069962723.1

6. Ornithine Decarboxylase, EC 4.1.1.17
   H+ + Ornithine → CO2 + Putrescine  (cytosol)
   Genes: WP_069961116.1

7. Putrescine Transaminase, EC 2.6.1.82
   2-Oxoglutarate + Putrescine → 4-Aminobutanal + L-Glutamate  (cytosol)

8. Aminobutyraldehyde dehydrogenase, EC 1.2.1.3
   4-Aminobutanal + H2O + Nicotinamide adenine dinucleotide → 4-Aminobutanoate + 2 H+ + Nicotinamide adenine dinucleotide - reduced  (cytosol)
   Genes: WP_083270103.1

9. 4-aminobutyrate transaminase, EC 2.6.1.19
   4-Aminobutanoate + 2-Oxoglutarate → L-Glutamate + Succinic semialdehyde  (cytosol)
   Genes: WP_069961114.1 or WP_069962924.1

10. N-acetylglutamate synthase, EC 2.3.1.1
   Acetyl-CoA + L-Glutamate → N-Acetyl-L-glutamate + Coenzyme A + H+  (cytosol)
   Genes: WP_069961118.1 or WP_083270370.1

11. Acetylglutamate kinase, EC 2.7.2.8
   N-Acetyl-L-glutamate + ATP → N-Acetyl-L-glutamyl 5-phosphate + ADP  (cytosol)
   Genes: WP_069961115.1

12. N-acetyl-g-glutamyl-phosphate reductase, EC 1.2.1.38
   N-Acetyl-L-glutamate 5-semialdehyde + Nicotinamide adenine dinucleotide phosphate + Phosphate ⇌ N-Acetyl-L-glutamyl 5-phosphate + H+ + Nicotinamide adenine dinucleotide phosphate - reduced  (cytosol)
   Genes: WP_069961119.1

13. Acetylornithine transaminase, EC 2.6.1.11
   N2-Acetyl-L-ornithine + 2-Oxoglutarate ⇌ N-Acetyl-L-glutamate 5-semialdehyde + L-Glutamate  (cytosol)
   Genes: WP_069961114.1

14. N-acetylornithine deacetylase
   N-Acetyl-L-glutamate 5-semialdehyde + H2O → Acetate + L-Glutamate 5-semialdehyde  (cytosol)
   Genes: WP_069961316.1

15. L-glutamate 5-semialdehyde dehydratase (spontaneous)
   L-Glutamate 5-semialdehyde → 1-Pyrroline-5-carboxylate + H+ + H2O  (cytosol)
   Genes: none (spontaneous)

16. 1-pyrroline-5-carboxylate dehydrogenase, EC 1.5.1.12
   1-Pyrroline-5-carboxylate + 2 H2O + Nicotinamide adenine dinucleotide → L-Glutamate + H+ + Nicotinamide adenine dinucleotide - reduced  (cytosol)
   Genes: WP_083270094.1

17. Glutamate 5-kinase, EC 2.7.2.11
   ATP + L-Glutamate → ADP + L-Glutamate 5-phosphate  (cytosol)
   Genes: WP_069963420.1

18. Glutamate-5-semialdehyde dehydrogenase, EC 1.2.1.41
   L-Glutamate 5-phosphate + H+ + Nicotinamide adenine dinucleotide phosphate - reduced → L-Glutamate 5-semialdehyde + Nicotinamide adenine dinucleotide phosphate + Phosphate  (cytosol)
   Genes: WP_069963421.1

19. Glutamate 5 semialdehyde dehydrogenase, EC 1.2.1.41
   L-Glutamate 5-phosphate + H+ + Nicotinamide adenine dinucleotide - reduced → L-Glutamate 5-semialdehyde + Nicotinamide adenine dinucleotide + Phosphate  (cytosol)
   Genes: WP_069963421.1

20. Pyrroline-5-carboxylate reductase, EC 1.5.1.2
   1-Pyrroline-5-carboxylate + 2 H+ + Nicotinamide adenine dinucleotide phosphate - reduced → Nicotinamide adenine dinucleotide phosphate + L-Proline  (cytosol)
   Genes: WP_069962622.1

21. Proline dehydrogenase, EC 1.5.99.8
   Flavin adenine dinucleotide oxidized + L-Proline → 1-Pyrroline-5-carboxylate + Flavin adenine dinucleotide reduced + H+  (cytosol)
   Genes: WP_083270094.1

22. Gamma-hydroxybutyrate dehydrogenase (NADH), EC 1.1.1.61
   H+ + Nicotinamide adenine dinucleotide - reduced + Succinic semialdehyde ⇌ Gamma-hydroxybutyrate + Nicotinamide adenine dinucleotide  (cytosol)

23. Succinate-semialdehyde dehydrogenase (NAD), EC 1.2.1.24
   H2O + Nicotinamide adenine dinucleotide + Succinic semialdehyde → 2 H+ + Nicotinamide adenine dinucleotide - reduced + Succinate  (cytosol)
   Genes: WP_069961203.1

24. Succinate-semialdehyde dehydrogenase (NADP), EC 1.2.1.79
   H2O + Nicotinamide adenine dinucleotide phosphate + Succinic semialdehyde → 2 H+ + Nicotinamide adenine dinucleotide phosphate - reduced + Succinate  (cytosol)
   Genes: WP_069961203.1

25. Ornithine transaminase, EC 2.6.1.13
   2-Oxoglutarate + Ornithine → L-Glutamate + L-Glutamate 5-semialdehyde  (cytosol)
   Genes: WP_069961114.1

26. Carbamoyl-phosphate synthase (glutamine-hydrolysing), EC 6.3.5.5
   2 ATP + L-Glutamine + H2O + Bicarbonate → 2 ADP + Carbamoyl phosphate + L-Glutamate + 2 H+ + Phosphate  (cytosol)
   Genes: WP_069961097.1 or (WP_069961016.1 and WP_069961097.1)